N(7)-methylguanine-tRNA biosynthesis in Paracoccus yeei

Class: tRNA modification. Proteins placed by automatic annotation (unreviewed entries).

Member: tRNA (guanine(46)-N(7))-methyltransferase (EC 2.1.1.33). Genes: trmB (A6J80_15560, A0A1V0GUQ1)
  guanosine(46) in tRNA + S-adenosyl-L-methionine = N(7)-methylguanosine(46) in tRNA + S-adenosyl-L-homocysteine [RHEA:42708]
